Glycerolipid metabolism in Aleadryas rufinucha

Class: Lipid metabolism. Proteins placed by automatic annotation (unreviewed entries).

Member: diacylglycerol kinase (ATP) (EC 2.7.1.107). Genes: Dgkq (ALERUF_R04170, A0A7K8HC08)
  a 1,2-diacyl-sn-glycerol + ATP = a 1,2-diacyl-sn-glycero-3-phosphate + ADP + H(+) [RHEA:10272]
  1,2-di-(9Z-octadecenoyl)-sn-glycerol + ATP = 1,2-di-(9Z-octadecenoyl)-sn-glycero-3-phosphate + ADP + H(+) [RHEA:40327]
Member: diacylglycerol kinase (ATP) (EC 2.7.1.107). Genes: Dgkz (ALERUF_R02617, A0A7K8HNU5)
  a 1,2-diacyl-sn-glycerol + ATP = a 1,2-diacyl-sn-glycero-3-phosphate + ADP + H(+) [RHEA:10272]
  1,2-di-(9Z-octadecenoyl)-sn-glycerol + ATP = 1,2-di-(9Z-octadecenoyl)-sn-glycero-3-phosphate + ADP + H(+) [RHEA:40327]
  1-octadecanoyl-2-(5Z,8Z,11Z,14Z-eicosatetraenoyl)-sn-glycerol + ATP = 1-octadecanoyl-2-(5Z,8Z,11Z,14Z-eicosatetraenoyl)-sn-glycero-3-phosphate + ADP + H(+) [RHEA:40323]
Member: diacylglycerol kinase (ATP) (EC 2.7.1.107). Genes: Dgkb_1 (ALERUF_R06840, A0A7K8HPK3)
  a 1,2-diacyl-sn-glycerol + ATP = a 1,2-diacyl-sn-glycero-3-phosphate + ADP + H(+) [RHEA:10272]
  1,2-di-(9Z-octadecenoyl)-sn-glycerol + ATP = 1,2-di-(9Z-octadecenoyl)-sn-glycero-3-phosphate + ADP + H(+) [RHEA:40327]
  1-octadecanoyl-2-(5Z,8Z,11Z,14Z-eicosatetraenoyl)-sn-glycerol + ATP = 1-octadecanoyl-2-(5Z,8Z,11Z,14Z-eicosatetraenoyl)-sn-glycero-3-phosphate + ADP + H(+) [RHEA:40323]
  1,2-didecanoyl-sn-glycerol + ATP = 1,2-didecanoyl-sn-glycero-3-phosphate + ADP + H(+) [RHEA:43428]
Member: diacylglycerol kinase (ATP) (EC 2.7.1.107). Genes: Dgke (ALERUF_R00354, A0A7K8H612)
  a 1,2-diacyl-sn-glycerol + ATP = a 1,2-diacyl-sn-glycero-3-phosphate + ADP + H(+) [RHEA:10272]
  1,2-di-(9Z-octadecenoyl)-sn-glycerol + ATP = 1,2-di-(9Z-octadecenoyl)-sn-glycero-3-phosphate + ADP + H(+) [RHEA:40327]
  1-octadecanoyl-2-(9Z,12Z)-octadecadienoyl-sn-glycerol + ATP = 1-octadecanoyl-2-(9Z,12Z-octadecadienoyl)-sn-glycero-3-phosphate + ADP + H(+) [RHEA:40339]
  1,2-di-(5Z,8Z,11Z,14Z)-eicosatetraenoyl-sn-glycerol + ATP = 1,2-di-(5Z,8Z,11Z,14Z)-eicosatetraenoyl-sn-glycero-3-phosphate + ADP + H(+) [RHEA:40351]
  1-hexadecanoyl-2-(5Z,8Z,11Z,14Z-eicosatetraenoyl)-sn-glycerol + ATP = 1-hexadecanoyl-2-(5Z,8Z,11Z,14Z-eicosatetraenoyl)-sn-glycero-3-phosphate + ADP + H(+) [RHEA:40335]
  1-eicosanoyl-2-(5Z,8Z,11Z,14Z)-eicosatetraenoyl-sn-glycerol + ATP = 1-eicosanoyl-2-(5Z,8Z,11Z,14Z)-eicosatetraenoyl-sn-glycero-3-phosphate + ADP + H(+) [RHEA:40331]
  1,2-di-(9Z,12Z-octadecadienoyl)-sn-glycerol + ATP = 1,2-di-(9Z,12Z-octadecadienoyl)-sn-glycero-3-phosphate + ADP + H(+) [RHEA:40355]
Member: diacylglycerol kinase (ATP) (EC 2.7.1.107). Genes: Dgkd (ALERUF_R05908, A0A7K8H8K0), Dgkh (ALERUF_R08233, A0A7K8HKW9)
  1,2-di-(9Z-octadecenoyl)-sn-glycerol + ATP = 1,2-di-(9Z-octadecenoyl)-sn-glycero-3-phosphate + ADP + H(+) [RHEA:40327]
  a 1,2-diacyl-sn-glycerol + ATP = a 1,2-diacyl-sn-glycero-3-phosphate + ADP + H(+) [RHEA:10272]
Member: diacylglycerol kinase (ATP) (EC 2.7.1.107); ceramide kinase (EC 2.7.1.138); acylglycerol kinase (EC 2.7.1.94). Genes: Agk (ALERUF_R13013, A0A7K8HEF9)
  1,2-di-(9Z-octadecenoyl)-sn-glycerol + ATP = 1,2-di-(9Z-octadecenoyl)-sn-glycero-3-phosphate + ADP + H(+) [RHEA:40327]
  a 1,2-diacyl-sn-glycerol + ATP = a 1,2-diacyl-sn-glycero-3-phosphate + ADP + H(+) [RHEA:10272]
  an N-acylsphing-4-enine + ATP = an N-acylsphing-4-enine 1-phosphate + ADP + H(+) [RHEA:17929]
  1-(9Z-octadecenoyl)-sn-glycerol + ATP = 1-(9Z-octadecenoyl)-sn-glycero-3-phosphate + ADP + H(+) [RHEA:41079]
  a 1-acyl-sn-glycerol + ATP = a 1-acyl-sn-glycero-3-phosphate + ADP + H(+) [RHEA:33747]
  1-(5Z,8Z,11Z,14Z-eicosatetraenoyl)-sn-glycerol + ATP = 1-(5Z,8Z,11Z,14Z-eicosatetraenoyl)-sn-glycero-3-phosphate + ADP + H(+) [RHEA:43328]
  a monoacylglycerol + ATP = a monoacyl-sn-glycero-3-phosphate + ADP + H(+) [RHEA:19293]
  a 2-acylglycerol + ATP = a 2-acyl-sn-glycerol 3-phosphate + ADP + H(+) [RHEA:39847]
  1-hexadecanoyl-sn-glycerol + ATP = 1-hexadecanoyl-sn-glycero-3-phosphate + ADP + H(+) [RHEA:43308]
  N-(hexanoyl)sphing-4-enine + ATP = N-hexanoylsphing-4-enine 1-phosphate + ADP + H(+) [RHEA:43312]
  2-(5Z,8Z,11Z,14Z-eicosatetraenoyl)-glycerol + ATP = 2-(5Z,8Z,11Z,14Z-eicosatetraenoyl)-sn-glycero-3-phosphate + ADP + H(+) [RHEA:43316]
Member: diacylglycerol kinase (ATP) (EC 2.7.1.107). Genes: Dgki (ALERUF_R13012, A0A7K8HEI2)
  1,2-di-(9Z-octadecenoyl)-sn-glycerol + ATP = 1,2-di-(9Z-octadecenoyl)-sn-glycero-3-phosphate + ADP + H(+) [RHEA:40327]
  a 1,2-diacyl-sn-glycerol + ATP = a 1,2-diacyl-sn-glycero-3-phosphate + ADP + H(+) [RHEA:10272]
  1-octadecanoyl-2-(5Z,8Z,11Z,14Z-eicosatetraenoyl)-sn-glycerol + ATP = 1-octadecanoyl-2-(5Z,8Z,11Z,14Z-eicosatetraenoyl)-sn-glycero-3-phosphate + ADP + H(+) [RHEA:40323]
Member: diacylglycerol kinase (ATP) (EC 2.7.1.107). Genes: Dgkb_0 (ALERUF_R07140, A0A7K8HMJ3)
  1,2-di-(9Z-octadecenoyl)-sn-glycerol + ATP = 1,2-di-(9Z-octadecenoyl)-sn-glycero-3-phosphate + ADP + H(+) [RHEA:40327]
  a 1,2-diacyl-sn-glycerol + ATP = a 1,2-diacyl-sn-glycero-3-phosphate + ADP + H(+) [RHEA:10272]
  1-octadecanoyl-2-(5Z,8Z,11Z,14Z-eicosatetraenoyl)-sn-glycerol + ATP = 1-octadecanoyl-2-(5Z,8Z,11Z,14Z-eicosatetraenoyl)-sn-glycero-3-phosphate + ADP + H(+) [RHEA:40323]
  1,2-didecanoyl-sn-glycerol + ATP = 1,2-didecanoyl-sn-glycero-3-phosphate + ADP + H(+) [RHEA:43428]
